Pathway: Chlorocyclohexane and chlorobenzene degradation - Methylibium sp. Pch-M
KEGG pathway metp00361
Organism: Methylibium sp. Pch-M (Prokaryotes > Bacteria > Betaproteobacteria > Methylibium)
Derived from the reference map by orthology, which does not show that the pathway is active here.
Only part of this genome's gene assignments is listed here.
Class: Metabolism > Xenobiotics biodegradation and metabolism

Benzene degradation, benzene => catechol (module M00548, complete in this genome)
Step 1: Benzene => Phenol. Benzene + Oxygen + NADH + H+ <=> Phenol + NAD+ + H2O (R10042, EC 1.14.13.244). Catalysed by phenol/toluene 2-monooxygenase (NADH) P3/A3: C1M51_06260, C1M51_06285, C1M51_15445; phenol/toluene 2-monooxygenase (NADH) P1/A1: C1M51_06265, C1M51_06295, C1M51_15455; phenol/toluene 2-monooxygenase (NADH) P2/A2: C1M51_06290, C1M51_15450; phenol/toluene 2-monooxygenase (NADH) P4/A4: C1M51_06255, C1M51_06280, C1M51_15440; phenol/toluene 2-monooxygenase (NADH) P5/A5: C1M51_06275; phenol/toluene 2-monooxygenase (NADH) P0/A0: C1M51_06300, C1M51_15460.
Step 2: Phenol => Catechol. Phenol + Oxygen + NADH + H+ <=> Catechol + NAD+ + H2O (R10043, EC 1.14.13.244). Catalysed by phenol/toluene 2-monooxygenase (NADH) P3/A3: C1M51_06260, C1M51_06285, C1M51_15445; phenol/toluene 2-monooxygenase (NADH) P1/A1: C1M51_06265, C1M51_06295, C1M51_15455; phenol/toluene 2-monooxygenase (NADH) P2/A2: C1M51_06290, C1M51_15450; phenol/toluene 2-monooxygenase (NADH) P4/A4: C1M51_06255, C1M51_06280, C1M51_15440; phenol/toluene 2-monooxygenase (NADH) P5/A5: C1M51_06275; phenol/toluene 2-monooxygenase (NADH) P0/A0: C1M51_06300, C1M51_15460.

Further reactions
* 2,5-Dichloro-carboxymethylenebut-2-en-4-olide => 2,5-Dichloro-4-oxohex-2-enedioate. 2,5-Dichloro-carboxymethylenebut-2-en-4-olide + H2O <=> 2,5-Dichloro-4-oxohex-2-enedioate (R06835, EC 3.1.1.45). Catalysed by carboxymethylenebutenolidase: C1M51_04625.
* Chloroacetic acid => Glycolate. Chloroacetic acid + H2O <=> Glycolate + Hydrochloric acid (R05287, EC 3.8.1.2, 3.8.1.3). Catalysed by 2-haloacid dehalogenase: C1M51_09975; haloacetate dehalogenase: C1M51_07960.
* cis-2-Chloro-4-carboxymethylenebut-2-en-1,4-olide => 2-Chloromaleylacetate. cis-2-Chloro-4-carboxymethylenebut-2-en-1,4-olide + H2O <=> 2-Chloromaleylacetate (R05511, EC 3.1.1.45). Catalysed by carboxymethylenebutenolidase: C1M51_04625.
* trans-4-Carboxymethylenebut-2-en-4-olide => 2-Maleylacetate. trans-4-Carboxymethylenebut-2-en-4-olide + H2O <=> 2-Maleylacetate (R06838, EC 3.1.1.45). Catalysed by carboxymethylenebutenolidase: C1M51_04625.
* cis-4-Carboxymethylenebut-2-en-4-olide => 2-Maleylacetate. cis-4-Carboxymethylenebut-2-en-4-olide + H2O <=> 2-Maleylacetate (R03893, EC 3.1.1.45). Catalysed by carboxymethylenebutenolidase: C1M51_04625.
* Protoanemonin => cis-Acetylacrylate. Protoanemonin + H2O <=> cis-Acetylacrylate (R05510, EC 3.1.1.45). Catalysed by carboxymethylenebutenolidase: C1M51_04625.
* 4-Chlorocatechol => 5-Chloro-2-hydroxymuconic semialdehyde. 4-Chlorocatechol + Oxygen <=> 5-Chloro-2-hydroxymuconic semialdehyde (R05406, EC 1.13.11.2). Catalysed by catechol 2,3-dioxygenase: C1M51_06310, C1M51_15420.
* 2,3,5-Trichlorodienelactone => 2,3,5-Trichloromaleylacetate. 2,3,5-Trichlorodienelactone + H2O <=> 2,3,5-Trichloromaleylacetate (R09136, EC 3.1.1.45). Catalysed by carboxymethylenebutenolidase: C1M51_04625.

Modules complete in this genome
* Benzene degradation, benzene => catechol (M00548)
